Rsad1
Organism: Mus musculus (translated from human by orthology)
Evidence: text mining, prediction, high-throughput screens or automatic expansion of pathway diagrams; not curated as such by hand
Identifier: Q5SUV1
Protein name: Radical S-adenosyl methionine domain-containing protein 1, mitochondrial

Text-mined or predicted regulation:
1. Transcription factors without a cited paper, each regulates transcription of Rsad1: Ctcf [ENCODE-proximal, HOCOMOCO, PAZAR, DoRothEA confidence C]; E2f1, Rad21 [ENCODE-proximal]; E2f4, Egr1, Ets1, Fos, Foxp1, Gata3, Hnf4a, Mitf, Stat1, Tfap2c [PAZAR, DoRothEA confidence D]; Mbd1 [ARACNe-GTEx, ReMap, DoRothEA confidence C]; Tead2 [ReMap, DoRothEA confidence D]